Sec pathway in Salipiger abyssi JLT2014

Genome GCF_001975705.1 (Alphaproteobacteria); 6 of 9 orthologous groups present.

- SecA, Preprotein translocase subunit SecA (COG0653): Ga0080574_RS12270 (WP_076699435.1, 920 aa)
- SecB, Preprotein translocase subunit SecB (COG1952): Ga0080574_RS11650 (WP_076699109.1, 167 aa)
- SecE, Preprotein translocase subunit SecE (COG0690): Ga0080574_RS07915 (WP_076696787.1, 63 aa)
- SecY, Preprotein translocase subunit SecY (COG0201): Ga0080574_RS07620 (WP_076696679.1, 454 aa)
- Srp, Signal recognition particle GTPase Srp/Ffh (COG0541): Ga0080574_RS13510 (WP_076700037.1, 504 aa)
- YidC, Membrane protein insertase Oxa1/YidC/SpoIIIJ (COG0706): Ga0080574_RS15290 (WP_076701284.1, 610 aa)
Not found in this genome: SecG (COG1314), FtsY (COG0552), Oxa1 (COG1422)
